Organism: Homo sapiens
Category: Metabolite Pathway / Metabolic

Description:
(16Z)-14-Hydroxydocos-16-enoylcarnitine is an acylcarnitine. The general role of acylcarnitines is to transport acyl-groups, organic acids and fatty acids, from the cytoplasm into the mitochondria so that they can be broken down to produce energy. As part of this process, (16Z)-14-hydroxydocos-16-enoic acid is first transported into the cell via the long-chain fatty acid transport protein 1 (FATP1). Once inside the cell it undergoes a reaction to form an acyl-CoA derivative called (16Z)-14-hydroxydocos-16-enoyl-CoA. This reaction is facilitated by the long-chain fatty-acid CoA ligase 1 protein, which adds a CoA moiety to appropriate acyl groups. Many acyl-CoA groups will then further react with other zwitterionic compounds such as carnitine (to form acylcarnitines) and amino acids (to form acyl amides). The carnitine needed to form acylcarnitines inside the cell is transported into the cell by the organic cation/carnitine transporter 2. In forming an acylcarnitine derivative, (16Z)-14-hydroxydocos-16-enoyl-CoA reacts with L-carnitine to form (16Z)-14-hydroxydocos-16-enoylcarnitine. This reaction is catalyzed by carnitine O-palmitoyltransferase. This enzyme resides in the mitochondrial outer membrane. While this reaction takes place, the (16Z)-14-hydroxydocos-16-enoylcarnitine is moved into the mitochondrial intermembrane space. Following the reaction, the newly synthesized acylcarnitine is transported into the mitochondrial matrix by a mitochondrial carnitine/acylcarnitine carrier protein found in the mitochondrial inner membrane. Once in the matrix, (16Z)-14-hydroxydocos-16-enoylcarnitine can react with the carnitine O-palmitoyltransferase 2 enzyme found in the mitochondrial inner membrane to once again form (16Z)-14-hydroxydocos-16-enoyl-CoA and L-carnitine. (16Z)-14-Hydroxydocos-16-enoyl-CoA then enters into the mitochondrial beta-oxidation pathway to form aceytl-CoA. Acetyl-CoA can go on to enter the TCA cycle, or it can react with L-carnitine to form L-acetylcarnitine in a reaction catalyzed by Carnitine O-acetyltransferase. This reaction can occur in both directions, and L-acetylcarnitine and CoA can react to form acetyl-CoA and L-carnitine in certain circumstances. Finally, acetyl-CoA in the cytosol can be catalyzed by acetyl-CoA carboxylase 1 to form malonyl-CoA, which inhibits the action of carnitine O-palmitoyltransferase 1, thereby preventing (16Z)-14-hydroxydocos-16-enoylcarnitine from forming and thereby preventing it from being transported into the mitochondria.

Proteins:
Carnitine O-palmitoyltransferase 1, liver isoform (CPT1A, P50416); Long-chain fatty acid transport protein 1 (SLC27A1, Q6PCB7); Mitochondrial carnitine/acylcarnitine carrier protein (SLC25A20, O43772); Long-chain-fatty-acid--CoA ligase 1 (ACSL1, P33121); Acetyl-CoA carboxylase 1 (ACACA, Q13085); Malonyl-CoA decarboxylase, mitochondrial (MLYCD, O95822); Carnitine O-palmitoyltransferase 2, mitochondrial (CPT2, P23786); Carnitine O-acetyltransferase (CRAT, P43155); Transporter

Genes in the diagram:
SLC22A5

Compounds and other labels in the diagram:
Acetyl-CoA; Adenosine monophosphate; Adenosine triphosphate; Biotin; Carbon dioxide; Coenzyme A; Fatty Acids; L-Acetylcarnitine; L-Carnitine; Magnesium; Malonyl-CoA; Manganese; Pyrophosphate

Reactions among these elements:
1. Malonyl-CoA => Acetyl-CoA + Carbon dioxide; catalysed by Malonyl-CoA decarboxylase, mitochondrial (MLYCD)
2. Acetyl-CoA + L-Carnitine <=> L-Acetylcarnitine + Coenzyme A; catalysed by Carnitine O-acetyltransferase (CRAT)
3. L-Acetylcarnitine + L-Carnitine => Acetyl-CoA + Coenzyme A; catalysed by Carnitine O-acetyltransferase (CRAT)
4. Acetyl-CoA => Malonyl-CoA; catalysed by Acetyl-CoA carboxylase 1 (ACACA)

References:
PMID 1607358, PMID 8584017, PMID 14702039, PMID 12189492, PMID 7892212

Pathway: Acylcarnitine (16Z)-14-Hydroxydocos-16-enoylcarnitine (SMP0124395, PW125851)